Two-component system - Desulfoferula mesophila
KEGG pathway dmp02020
Organism: Desulfoferula mesophila (Prokaryotes > Bacteria > Thermodesulfobacteriota > Desulfoferula)
Derived from the reference map by orthology, which does not show that the pathway is active here.
Class: Environmental Information Processing > Signal transduction

[Interactions and regulation (reference wiring, genes placed by orthology)]
* Orthophosphate is linked to phoR (relation type not given).
* phoR activates phoB by phosphorylation.
* phoB induces expression of FAK_39270 [ALP].
* FAK_11950 [liaR] induces expression of FAK_11950 [liaR].
* Zinc cation/Lead is linked to zraS (relation type not given).
* zraS activates FAK_03020 [zraR] group (FAK_03020 [zraR], FAK_06390 [zraR], FAK_13560 [zraR], FAK_23190 [zraR], FAK_29820 [zraR], FAK_32190 [zraR]) by phosphorylation.
* Nitrogen is linked to FAK_41240 [ntrY] (relation type not given).
* FAK_41240 [ntrY] activates FAK_41250 [ntrX] by phosphorylation.
* FAK_41250 [ntrX] induces expression of nifA-2/nifA.
* atoC induces expression of scoA and thl group (thl, atoB, FAK_00900 [ACAT], FAK_08280 [ACAT], FAK_16850 [ACAT], FAK_17880 [ACAT], FAK_18140 [ACAT], FAK_18710 [ACAT], FAK_23150 [ACAT], FAK_26810 [ACAT], FAK_28850 [ACAT], FAK_38270 [ACAT], FAK_40310 [ACAT], FAK_40440 [ACAT]).

[Genes]
* phoR (FAK_13150): PAS domain-containing sensor histidine kinase [K07636; EC 2.7.13.3]
* phoB (FAK_13160): DNA-binding response regulator [K07657]
* FAK_39270: alkaline phosphatase [K01077; EC 3.1.3.1]
* FAK_04180: phosphate ABC transporter substrate-binding protein [K02040]
* degP (FAK_34860): peptidase [K04771; EC 3.4.21.107]
* FAK_06090: C4-dicarboxylate ABC transporter permease [K07793]
* FAK_06870: membrane protein [K07793]
* FAK_21990: C4-dicarboxylate ABC transporter permease [K07793]
* FAK_23490: C4-dicarboxylate ABC transporter permease [K07793]
* FAK_26790: hypothetical protein [K07793]
* FAK_29850: tripartite tricarboxylate transporter TctA [K07793]
* FAK_39540: C4-dicarboxylate ABC transporter permease [K07793]
* FAK_39690: hypothetical protein [K07793]
* FAK_40610: C4-dicarboxylate ABC transporter permease [K07793]
* FAK_22000: hypothetical protein [K07794]
* FAK_23480: hypothetical protein [K07794]
* FAK_39700: hypothetical protein [K07794]
* FAK_06080: C4-dicarboxylate ABC transporter substrate-binding protein [K07795]
* FAK_06890: hypothetical protein [K07795]
* dnaA (FAK_00010): chromosomal replication initiator protein DnaA [K02313]
* dnaA (FAK_38370): chromosomal replication initiator protein DnaA [K02313]
* FAK_15750: citrate lyase [K01644; EC 4.1.3.34]
* FAK_18250: citrate lyase [K01644; EC 4.1.3.34]
* FAK_39870: CoA ester lyase [K01644; EC 4.1.3.34]
* FAK_06500: MFS transporter [K08177]
* FAK_06730: MFS transporter [K08177]
* FAK_15530: MFS transporter [K08177]
* FAK_11950: hypothetical protein [K11618]
* FAK_00640: hypothetical protein [K02651]
* FAK_07320: hypothetical protein [K02651]
* FAK_07350: Flp pilus assembly protein CpaB [K02279]
* FAK_07360: pilus assembly protein CpaC [K02280]
* FAK_07390: hypothetical protein [K02282]
* FAK_07400: type II/IV secretion system protein [K02283; EC 7.4.2.8]
* FAK_07410: hypothetical protein [K12510]
* FAK_07420: hypothetical protein [K12511]
* FAK_10500: nitrogen regulatory protein P-II 1 [K04751]
* glnB (FAK_35370): nitrogen regulatory protein P-II 1 [K04751]
* glnA (FAK_11010): type I glutamate--ammonia ligase [K01915; EC 6.3.1.2]
* FAK_41240: PAS domain-containing sensor histidine kinase [K13598; EC 2.7.13.3]
* FAK_41250: sigma-54-dependent Fis family transcriptional regulator [K13599]
* nifA-2 (FAK_09120): Nif-specific regulatory protein [K02584]
* nifA-2 (FAK_09880): Nif-specific regulatory protein [K02584]
* nifA (FAK_11050): sigma-54-dependent Fis family transcriptional regulator [K02584]
* zraS (FAK_23180): two-component sensor histidine kinase [K07709; EC 2.7.13.3]
* FAK_03020: hypothetical protein [K07713]
* FAK_06390: sigma-54-dependent Fis family transcriptional regulator [K07713]
* FAK_13560: sigma-54-dependent Fis family transcriptional regulator [K07713]
* FAK_23190: acetoacetate metabolism regulatory protein AtoC [K07713]
* FAK_29820: hypothetical protein [K07713]
* FAK_32190: hypothetical protein [K07713]
* atoC (FAK_26590): acetoacetate metabolism regulatory protein AtoC [K07714]
* scoA (FAK_26850): acetyl-CoA--acetoacetyl-CoA transferase subunit alpha [K01034; EC 2.8.3.8, 2.8.3.9]
* FAK_00900: acetyl-CoA acetyltransferase [K00626; EC 2.3.1.9]
* FAK_08280: acetyl-CoA acetyltransferase [K00626; EC 2.3.1.9]
* FAK_16850: acetyl-CoA acetyltransferase [K00626; EC 2.3.1.9]
* FAK_17880: acetyl-CoA acetyltransferase [K00626; EC 2.3.1.9]
* FAK_18140: hypothetical protein [K00626; EC 2.3.1.9]
* FAK_18710: acetyl-CoA acetyltransferase [K00626; EC 2.3.1.9]
* FAK_23150: hypothetical protein [K00626; EC 2.3.1.9]
* thl (FAK_25380): acetyl-CoA acetyltransferase [K00626; EC 2.3.1.9]
* atoB (FAK_25390): acetyl-CoA acetyltransferase [K00626; EC 2.3.1.9]
* FAK_26810: acetyl-CoA acetyltransferase [K00626; EC 2.3.1.9]
* FAK_28850: acetyl-CoA acetyltransferase [K00626; EC 2.3.1.9]
* FAK_38270: hypothetical protein [K00626; EC 2.3.1.9]
* FAK_40310: acetyl-CoA acetyltransferase [K00626; EC 2.3.1.9]
* FAK_40440: acetyl-CoA acetyltransferase [K00626; EC 2.3.1.9]
* rpoN (FAK_21550): RNA polymerase sigma-54 factor [K03092]
* FAK_12470: chemotaxis protein CheR [K13924; EC 2.1.1.80, 3.1.1.61]
* FAK_30780: ATPase [K13924; EC 2.1.1.80, 3.1.1.61]
* FAK_30820: hypothetical protein [K11523]
* FAK_02530: C4-dicarboxylate ABC transporter substrate-binding protein [K11688]
* FAK_02950: ABC transporter substrate-binding protein [K11688]
* FAK_03150: C4-dicarboxylate ABC transporter substrate-binding protein [K11688]
* FAK_05610: C4-dicarboxylate ABC transporter [K11688]
* FAK_08550: hypothetical protein [K11688]
* FAK_15030: hypothetical protein [K11688]
* FAK_16830: ABC transporter substrate-binding protein [K11688]
* FAK_17380: solute-binding periplasmic protein [K11688]
* FAK_18170: ABC transporter substrate-binding protein [K11688]
* FAK_19860: C4-dicarboxylate ABC transporter substrate-binding protein [K11688]
* FAK_25020: ABC transporter substrate-binding protein [K11688]
* FAK_26060: C4-dicarboxylate ABC transporter substrate-binding protein [K11688]
* FAK_40020: C4-dicarboxylate ABC transporter [K11688]
* FAK_40130: ABC transporter substrate-binding protein [K11688]
* FAK_40420: ABC transporter substrate-binding protein [K11688]
* FAK_40540: ABC transporter substrate-binding protein [K11688]
* FAK_02540: permease [K11689]
* FAK_02930: C4-dicarboxylate ABC transporter substrate-binding protein [K11689]
* FAK_03140: hypothetical protein [K11689]
* FAK_05600: hypothetical protein [K11689]
* FAK_08560: C4-dicarboxylate ABC transporter substrate-binding protein [K11689]
* FAK_16820: membrane protein [K11689]
* FAK_18160: tripartite transporter small subunit [K11689]
* FAK_19870: hypothetical protein [K11689]
* FAK_25030: membrane protein [K11689]
* FAK_26070: hypothetical protein [K11689]
* FAK_39890: tripartite transporter small subunit [K11689]
* FAK_40010: C4-dicarboxylate ABC transporter permease [K11689]
* FAK_40140: C4-dicarboxylate ABC transporter [K11689]
* FAK_40410: hypothetical protein [K11689]
* FAK_02550: ABC transporter permease [K11690]
* FAK_02940: C4-dicarboxylate ABC transporter [K11690]
* FAK_03130: C4-dicarboxylate ABC transporter permease [K11690]
* FAK_05590: C4-dicarboxylate ABC transporter permease [K11690]
* FAK_08570: tripartite transporter large subunit [K11690]
* FAK_16810: tripartite transporter large subunit [K11690]
* FAK_18150: tripartite transporter large subunit [K11690]
* FAK_19880: C4-dicarboxylate ABC transporter permease [K11690]
* FAK_25040: C4-dicarboxylate ABC transporter [K11690]
* FAK_26080: C4-dicarboxylate ABC transporter permease [K11690]
* FAK_39900: tripartite transporter large subunit [K11690]
* FAK_40000: ABC transporter permease [K11690]
* FAK_40150: hypothetical protein [K11690]
* FAK_40400: C4-dicarboxylate ABC transporter [K11690]
* FAK_40530: C4-dicarboxylate ABC transporter permease [K11690]
* FAK_17390: hypothetical protein [K21393]
* fnr (FAK_26050): Crp/Fnr family transcriptional regulator [K10914]
* cydA (FAK_07780): cytochrome ubiquinol oxidase subunit I [K00425; EC 7.1.1.7]
* cydA (FAK_30340): cytochrome ubiquinol oxidase subunit I [K00425; EC 7.1.1.7]
* cydB (FAK_07790): cytochrome c oxidase assembly protein [K00426; EC 7.1.1.7]
* FAK_30330: ubiquinol oxidase subunit II, cyanide insensitive [K00426; EC 7.1.1.7]
* FAK_06930: protein CyaE [K12340]
* FAK_08130: hypothetical protein [K12340]
* FAK_09910: hypothetical protein [K12340]
* FAK_20800: transporter [K12340]
* FAK_35280: outer membrane protein [K12340]
* FAK_32900: UDP-N-acetylglucosamine 2-epimerase (non-hydrolyzing) [K01791; EC 5.1.3.14]
